Pyridoxal 5'-phosphate salvage in Lentzea albida

Class: Cofactor metabolism. Proteins placed by automatic annotation (unreviewed entries).

Sub-pathway: pyridoxal 5'-phosphate from pyridoxine 5'-phosphate
Step 1 of 1: pyridoxal 5'-phosphate synthase (EC 1.4.3.5). Genes: pdxH (SAMN04488000_101586, A0A1H9BM22)
  pyridoxine 5'-phosphate + O2 = pyridoxal 5'-phosphate + H2O2 [RHEA:15149]
  pyridoxamine 5'-phosphate + O2 + H2O = pyridoxal 5'-phosphate + H2O2 + NH4(+) [RHEA:15817]
